Cytoskeleton in muscle cells - Panicum virgatum (switchgrass)
KEGG pathway pvir04820
Organism: Panicum virgatum (switchgrass) (Eukaryotes > Plants > Monocots > Grass family)
Genes are placed on KEGG's reference pathway by orthology. The organism may not use every step.
Class: Cellular Processes > Cell motility

[Genes]
120662256: probable AMP deaminase [K01490; EC 3.5.4.6]
120665786: AMP deaminase-like [K01490; EC 3.5.4.6]
120694934: probable AMP deaminase [K01490; EC 3.5.4.6]
120699036: probable AMP deaminase isoform X1 [K01490; EC 3.5.4.6]
120652901: cytosolic enolase 3-like isoform X1 [K01689; EC 4.2.1.11]
120660531: enolase 1 [K01689; EC 4.2.1.11]
120665998: enolase 2 [K01689; EC 4.2.1.11]
120669627: enolase 1-like [K01689; EC 4.2.1.11]
120669837: enolase 1 [K01689; EC 4.2.1.11]
120678259: enolase 1 [K01689; EC 4.2.1.11]
120693134: cytosolic enolase 3-like [K01689; EC 4.2.1.11]
120699236: enolase-like [K01689; EC 4.2.1.11]
120702522: enolase 1 [K01689; EC 4.2.1.11]
120702524: enolase 1-like [K01689; EC 4.2.1.11]
120654814: SUN domain-containing protein 2-like [K19347]
120669996: SUN domain-containing protein 2-like [K19347]
120675545: SUN domain-containing protein 1-like [K19347]
120706472: SUN domain-containing protein 1-like [K19347]
120680674: uncharacterized protein LOC120680674 [K24414]
120682795: uncharacterized protein LOC120682795 [K24414]
